One subsystem of EMBL GEMs Cnuibacter physcomitrellae XA T, a genome-scale metabolic model of Cnuibacter physcomitrellae XA T: 11 reactions and 17 genes.
The model file names no subsystems; reactions are grouped by the subsystem or pathway that their identifiers have in BiGG, VMH, KEGG or MetaCyc, so a group may be only a fragment of its pathway.

1. 2-dehydro-3-deoxy-phosphogluconate aldolase, EC 4.1.2.55
   2-Dehydro-3-deoxy-D-gluconate 6-phosphate -> Glyceraldehyde 3-phosphate + Pyruvate  (cytosol)
   Genes: WP_085017726.1 or WP_085017971.1 or WP_085021142.1

2. Transaldolase, EC 2.2.1.2
   Glyceraldehyde 3-phosphate + Sedoheptulose 7-phosphate <-> D-Erythrose 4-phosphate + D-Fructose 6-phosphate  (cytosol)
   Genes: WP_085019487.1

3. Sedoheptulose 1,7-bisphosphate D-glyceraldehyde-3-phosphate-lyase, EC 4.1.2.13
   Sedoheptulose 1,7-bisphosphate <-> Dihydroxyacetone phosphate + D-Erythrose 4-phosphate  (cytosol)
   Genes: WP_085019901.1 or WP_085021234.1

4. Transketolase, EC 2.2.1.1
   D-Erythrose 4-phosphate + D-Xylulose 5-phosphate <-> D-Fructose 6-phosphate + Glyceraldehyde 3-phosphate  (cytosol)
   Genes: WP_085021433.1 or (WP_085017737.1 and WP_085017738.1) or (WP_085017737.1 and WP_085021812.1)

5. Transketolase, EC 2.2.1.1
   Alpha-D-Ribose 5-phosphate + D-Xylulose 5-phosphate <-> Glyceraldehyde 3-phosphate + Sedoheptulose 7-phosphate  (cytosol)
   Genes: WP_085021433.1 or (WP_085017737.1 and WP_085017738.1) or (WP_085017737.1 and WP_085021812.1)

6. Beta-D-Glucose-6-phosphate NADP+ 1-oxoreductase, EC 1.1.1.49
   NADP+ + Beta D glucose 6 phosphate -> 6-phospho-D-glucono-1,5-lactone + H+ + NADPH  (cytosol)
   Genes: WP_085020093.1

7. Glucose 6-phosphate dehydrogenase, EC 1.1.1.49
   D-Glucose 6-phosphate + NADP+ <-> 6-phospho-D-glucono-1,5-lactone + H+ + NADPH  (cytosol)
   Genes: WP_085019489.1 or WP_085020093.1

8. 6-phosphogluconolactonase, EC 3.1.1.31
   6-phospho-D-glucono-1,5-lactone + H2O -> 6-Phospho-D-gluconate + H+  (cytosol)
   Genes: WP_085019490.1

9. Phosphogluconate dehydrogenase, EC 1.1.1.44
   6-Phospho-D-gluconate + NADP+ -> CO2 + NADPH + D-Ribulose 5-phosphate  (cytosol)
   Genes: WP_085017609.1 or WP_085019941.1

10. Ribulose 5-phosphate 3-epimerase, EC 5.1.3.1
   D-Ribulose 5-phosphate <-> D-Xylulose 5-phosphate  (cytosol)
   Genes: WP_085019531.1

11. Ribose-5-phosphate isomerase, EC 5.3.1.6
   Alpha-D-Ribose 5-phosphate <-> D-Ribulose 5-phosphate  (cytosol)
   Genes: WP_085019037.1

Genes: WP_085017726.1, WP_085017971.1, WP_085021142.1, WP_085019901.1, WP_085021234.1, WP_085020093.1, WP_085019489.1, WP_085017609.1, WP_085019941.1, WP_085019490.1, WP_085019531.1, WP_085019037.1, WP_085019487.1, WP_085021433.1, WP_085017737.1, WP_085017738.1, WP_085021812.1

Subsystem: Pentose phosphate pathway